Archaella in Candidatus Nitrosotenuis cloacae SAT1

Genome GCF_000955905.1 (Nitrososphaerota); 4 of 14 orthologous groups present.

- ArlA, Archaellin (archaeal flagellin) ArlA/FlaB (COG1681): SU86_RS08600 (WP_048188771.1, 237 aa), SU86_RS08610 (WP_048188772.1, 228 aa), SU86_RS08615 (WP_048189453.1, 235 aa), SU86_RS08620 (WP_048188773.1, 237 aa)
- ArlJ, Archaellum membrane component ArlJ/FlaJ (COG1955): SU86_RS04370 (WP_048187728.1, 296 aa), SU86_RS04375 (WP_236687762.1, 256 aa), SU86_RS08570 (WP_048188765.1, 494 aa)
- ArlH, Archaellum ATP-binding component ArlH/FlaH (COG2874): SU86_RS08580 (WP_048188767.1, 233 aa)
- ArnR, Transcriptional regulator of archaellar expression ArnR (COG4742): SU86_RS01265 (WP_148550711.1, 271 aa), SU86_RS08230 (WP_048188709.1, 266 aa)
Not found in this genome: ArlD (COG3351), ArlC (COG3352), ArlF (COG3353), ArlG (COG3354), AbfR1 (COG3355), ArlK (COG6082), ArlX (COG6090), CheF (COG2469), EarA (COG3373), TbsP (COG6084)
